Gemmobacter-aquarius (paromita98/RECONSTRUCTION-OF-GENOME-SCALE-METABOLIC-MODEL): gondoate biosynthesis (anaerobic)
Organism: Paragemmobacter aquarius
57 reactions and 10 genes.

- H+ + NADH + (2E)-Dodecenoyl-[acp] => NAD + Dodecanoyl-ACP in the cytosol. Dodecanoyl-[acyl-carrier protein]:malonyl-CoA C-acyltransferase(decarboxylating, oxoacyl- and enoyl-reducing) (EC 1.3.1.9), encoded by NZ_CP028918_1_1545898_1545125 or NZ_CP028918_1_2648561_2649319 or NZ_CP028918_1_2679812_2681389 or NZ_CP028918_1_485631_487130.
- H+ + Dodecanoyl-ACP + Malonyl-acyl-carrierprotein- => CO2 + 3-oxotetradecanoyl-acp + ACP in the cytosol. dodecanoyl-[acyl-carrier-protein]:malonyl-[acyl-carrier-protein] C-acyltransferase (decarboxylating) (EC 2.3.1.179, 2.3.1.41), encoded by NZ_CP028918_1_1658668_1657700 or NZ_CP028918_1_1807571_1806372 or NZ_CP028918_1_2268821_2267562 or NZ_CP028918_1_2647274_2648494 or NZ_CP028918_1_2679812_2681389 or NZ_CP028918_1_485631_487130.
- NADP + HMA <=> H+ + NADPH + 3-oxotetradecanoyl-acp in the cytosol. (3R)-3-Hydroxytetradecanoyl-[acyl-carrier-protein]:NADP+ oxidoreductase (EC 1.1.1.100), encoded by NZ_CP028918_1_2271131_2270397 or NZ_CP028918_1_2679812_2681389 or NZ_CP028918_1_485631_487130.
- (R)-3-Hydroxybutanoyl-[acyl-carrier protein] => H2O + But-2-enoyl-[acyl-carrier protein] in the cytosol. (3R)-3-Hydroxybutanoyl-[acyl-carrier-protein] hydro-lyase (EC 4.2.1.59, 4.2.1.58, 4.2.1.60, 4.2.1.61), encoded by NZ_CP028918_1_2645518_2646021.
- H+ + NADH + But-2-enoyl-[acyl-carrier protein] => NAD + Butyryl-ACP in the cytosol. Butyryl-[acyl-carrier protein]:malonyl-CoA C-acyltransferase(decarboxylating, oxoacyl- and enoyl-reducing) (EC 1.3.1.9), encoded by NZ_CP028918_1_1545898_1545125 or NZ_CP028918_1_2648561_2649319 or NZ_CP028918_1_2679812_2681389 or NZ_CP028918_1_485631_487130.
- H+ + Butyryl-ACP + Malonyl-acyl-carrierprotein- => CO2 + 3-Oxohexanoyl-[acp] + ACP in the cytosol. butyryl-[acyl-carrier protein]:malonyl-[acyl-carrier-protein] C-acyltransferase (decarboxylating) (EC 2.3.1.179, 2.3.1.41), encoded by NZ_CP028918_1_1658668_1657700 or NZ_CP028918_1_1807571_1806372 or NZ_CP028918_1_2268821_2267562 or NZ_CP028918_1_2647274_2648494 or NZ_CP028918_1_2679812_2681389 or NZ_CP028918_1_485631_487130.
- NADP + D-3-Hydroxyhexanoyl-[acp] <=> H+ + NADPH + 3-Oxohexanoyl-[acp] in the cytosol. (3R)-3-Hydroxyhexanoyl-[acyl-carrier-protein]:NADP+ oxidoreductase (EC 1.1.1.100), encoded by NZ_CP028918_1_2271131_2270397 or NZ_CP028918_1_2679812_2681389 or NZ_CP028918_1_485631_487130.
- (R)-3-Hydroxyacyl-[acyl-carrier protein] <=> H2O + But-2-enoyl-[acyl-carrier protein] in the cytosol. 3-hydroxyacyl-[acyl-carrier-protein] dehydratase (n-C4:0) (EC 4.2.1.59, 4.2.1.58, 4.2.1.60, 4.2.1.61), encoded by NZ_CP028918_1_2645518_2646021.
- D-3-Hydroxyhexanoyl-[acp] <=> H2O + (2E)-Hexenoyl-[acp] in the cytosol. (3R)-3-Hydroxybutanoyl-[acyl-carrier-protein] hydro-lyase (EC 4.2.1.59, 4.2.1.58, 4.2.1.60, 4.2.1.61), encoded by NZ_CP028918_1_2645518_2646021 or NZ_CP028918_1_2679812_2681389 or NZ_CP028918_1_485631_487130.
- H+ + NADH + (2E)-Hexenoyl-[acp] => NAD + Hexanoyl-ACP in the cytosol. Hexanoyl-[acyl-carrier protein]:malonyl-CoA C-acyltransferase(decarboxylating, oxoacyl- and enoyl-reducing) (EC 1.3.1.9), encoded by NZ_CP028918_1_1545898_1545125 or NZ_CP028918_1_2648561_2649319 or NZ_CP028918_1_2679812_2681389 or NZ_CP028918_1_485631_487130.
- H+ + Hexanoyl-ACP + Malonyl-acyl-carrierprotein- => CO2 + 3-oxooctanoyl-acp + ACP in the cytosol. hexanoyl-[acyl-carrier protein]:malonyl-[acyl-carrier-protein] C-acyltransferase (decarboxylating) (EC 2.3.1.179, 2.3.1.41), encoded by NZ_CP028918_1_1658668_1657700 or NZ_CP028918_1_1807571_1806372 or NZ_CP028918_1_2268821_2267562 or NZ_CP028918_1_2647274_2648494 or NZ_CP028918_1_2679812_2681389 or NZ_CP028918_1_485631_487130.
- NADP + (R)-3-Hydroxyoctanoyl-[acyl-carrier protein] <=> H+ + NADPH + 3-oxooctanoyl-acp in the cytosol. (3R)-3-Hydroxyoctanoyl-[acyl-carrier-protein]:NADP+ oxidoreductase (EC 1.1.1.100), encoded by NZ_CP028918_1_2271131_2270397 or NZ_CP028918_1_2679812_2681389 or NZ_CP028918_1_485631_487130.
- R-3-hydroxypalmitoyl-acyl-carrierprotein- <=> H2O + (2E)-Hexadecenoyl-[acp] in the cytosol. (3R)-3-Hydroxypalmitoyl-[acyl-carrier-protein] hydro-lyase (EC 4.2.1.59, 4.2.1.58, 4.2.1.60, 4.2.1.61), encoded by NZ_CP028918_1_2645518_2646021 or NZ_CP028918_1_2679812_2681389 or NZ_CP028918_1_485631_487130.
- H+ + NADH + (2E)-Hexadecenoyl-[acp] => NAD + hexadecanoyl-acp in the cytosol. Hexadecanoyl-[acyl-carrier protein]:malonyl-CoA C-acyltransferase(decarboxylating, oxoacyl- and enoyl-reducing) (EC 1.3.1.9), encoded by NZ_CP028918_1_1545898_1545125 or NZ_CP028918_1_2648561_2649319 or NZ_CP028918_1_2679812_2681389 or NZ_CP028918_1_485631_487130.
- H+ + NADH + (2E)-Hexadecenoyl-[acp] => NAD + Palmitoyl-ACP in the cytosol. trans hexadecenoyl-[acp] reductase (EC 1.3.1.9), encoded by NZ_CP028918_1_1545898_1545125 or NZ_CP028918_1_2648561_2649319.
- H+ + Malonyl-acyl-carrierprotein- + Palmitoyl-ACP => CO2 + ACP + 3-Oxooctadecanoyl-[acyl-carrier protein] in the cytosol. 3-oxoacyl-[acyl-carrier-protein] synthase (n-C18:0) (EC 2.3.1.179, 2.3.1.41), encoded by NZ_CP028918_1_1807571_1806372 or NZ_CP028918_1_2268821_2267562 or NZ_CP028918_1_2647274_2648494.
- H+ + NADPH + 3-Oxooctadecanoyl-[acyl-carrier protein] <=> NADP + R-3-Hydroxyoctadecanoyl-acyl-carrierprotein- in the cytosol. 3-oxoacyl-[acyl-carrier-protein] reductase (n-C18:0) (EC 1.1.1.100), encoded by NZ_CP028918_1_2271131_2270397.
- R-3-Hydroxyoctadecanoyl-acyl-carrierprotein- => H2O + trans-octadec-2-enoyl-[acyl-carrier protein] in the cytosol. 3-hydroxyacyl-[acyl-carrier-protein] dehydratase (n-C18:0) (EC 4.2.1.59, 4.2.1.58, 4.2.1.60, 4.2.1.61), encoded by NZ_CP028918_1_2645518_2646021.
- (R)-3-Hydroxyoctanoyl-[acyl-carrier protein] => H2O + (2E)-Octenoyl-[acp] in the cytosol. (3R)-3-Hydroxybutanoyl-[acyl-carrier-protein] hydro-lyase (EC 4.2.1.59, 4.2.1.58, 4.2.1.60, 4.2.1.61), encoded by NZ_CP028918_1_2645518_2646021 or NZ_CP028918_1_2679812_2681389 or NZ_CP028918_1_485631_487130.
- H+ + NADH + (2E)-Octenoyl-[acp] => NAD + Octanoyl-ACP in the cytosol. Octanoyl-[acyl-carrier protein]:malonyl-CoA C-acyltransferase(decarboxylating, oxoacyl- and enoyl-reducing) (EC 1.3.1.9), encoded by NZ_CP028918_1_1545898_1545125 or NZ_CP028918_1_2648561_2649319 or NZ_CP028918_1_2679812_2681389 or NZ_CP028918_1_485631_487130.
- H+ + Octanoyl-ACP + Malonyl-acyl-carrierprotein- => CO2 + 3-oxodecanoyl-acp + ACP in the cytosol. Octanoyl-[acyl-carrier protein]:malonyl-[acyl-carrier-protein] C-acyltransferase (decarboxylating) (EC 2.3.1.179, 2.3.1.41), encoded by NZ_CP028918_1_1658668_1657700 or NZ_CP028918_1_1807571_1806372 or NZ_CP028918_1_2268821_2267562 or NZ_CP028918_1_2647274_2648494 or NZ_CP028918_1_2679812_2681389 or NZ_CP028918_1_485631_487130.
- H+ + NADPH + 3-oxodecanoyl-acp => NADP + (R)-3-Hydroxydecanoyl-[acyl-carrier protein] in the cytosol. (3R)-3-Hydroxydecanoyl-[acyl-carrier-protein]:NADP+ oxidoreductase (EC 1.1.1.100), encoded by NZ_CP028918_1_2271131_2270397 or NZ_CP028918_1_2679812_2681389 or NZ_CP028918_1_485631_487130.
- (R)-3-Hydroxydecanoyl-[acyl-carrier protein] <=> H2O + (2E)-Decenoyl-[acp] in the cytosol. (3R)-3-Hydroxybutanoyl-[acyl-carrier-protein] hydro-lyase (EC 4.2.1.59, 4.2.1.58, 4.2.1.60, 4.2.1.61), encoded by NZ_CP028918_1_2645518_2646021 or NZ_CP028918_1_2679812_2681389 or NZ_CP028918_1_485631_487130.
- H+ + NADH + (2E)-Decenoyl-[acp] => NAD + Decanoyl-ACP in the cytosol. Decanoyl-[acyl-carrier protein]:malonyl-CoA C-acyltransferase(decarboxylating, oxoacyl- and enoyl-reducing) (EC 1.3.1.9), encoded by NZ_CP028918_1_1545898_1545125 or NZ_CP028918_1_2648561_2649319 or NZ_CP028918_1_2679812_2681389 or NZ_CP028918_1_485631_487130.
- H+ + Decanoyl-ACP + Malonyl-acyl-carrierprotein- => CO2 + 3-oxododecanoyl-acp + ACP in the cytosol. Decanoyl-[acyl-carrier protein]:malonyl-[acyl-carrier-protein] C-acyltransferase (decarboxylating) (EC 2.3.1.179, 2.3.1.41), encoded by NZ_CP028918_1_1658668_1657700 or NZ_CP028918_1_1807571_1806372 or NZ_CP028918_1_2268821_2267562 or NZ_CP028918_1_2647274_2648494 or NZ_CP028918_1_2679812_2681389 or NZ_CP028918_1_485631_487130.
- NADP + D-3-Hydroxydodecanoyl-[acp] <=> H+ + NADPH + 3-oxododecanoyl-acp in the cytosol. (3R)-3-Hydroxydodecanoyl-[acyl-carrier-protein]:NADP+ oxidoreductase (EC 1.1.1.100), encoded by NZ_CP028918_1_2271131_2270397 or NZ_CP028918_1_2679812_2681389 or NZ_CP028918_1_485631_487130.
- HMA <=> H2O + (2E)-Tetradecenoyl-[acp] in the cytosol. (3R)-3-Hydroxypalmitoyl-[acyl-carrier-protein] hydro-lyase (EC 4.2.1.59, 4.2.1.58, 4.2.1.60, 4.2.1.61), encoded by NZ_CP028918_1_2645518_2646021 or NZ_CP028918_1_2679812_2681389 or NZ_CP028918_1_485631_487130.
- H+ + NADH + (2E)-Tetradecenoyl-[acp] => NAD + Myristoyl-ACP in the cytosol. Tetradecanoyl-[acyl-carrier protein]:malonyl-CoA C-acyltransferase(decarboxylating, oxoacyl- and enoyl-reducing) (EC 1.3.1.9), encoded by NZ_CP028918_1_1545898_1545125 or NZ_CP028918_1_2648561_2649319 or NZ_CP028918_1_2679812_2681389 or NZ_CP028918_1_485631_487130.
- H+ + Myristoyl-ACP + Malonyl-acyl-carrierprotein- => CO2 + 3-oxohexadecanoyl-acp + ACP in the cytosol. Tetradecanoyl-[acyl-carrier protein]:malonyl-[acyl-carrier-protein] C-acyltransferase (decarboxylating) (EC 2.3.1.179, 2.3.1.41), encoded by NZ_CP028918_1_1658668_1657700 or NZ_CP028918_1_1807571_1806372 or NZ_CP028918_1_2268821_2267562 or NZ_CP028918_1_2647274_2648494 or NZ_CP028918_1_2679812_2681389 or NZ_CP028918_1_485631_487130.
- NADP + R-3-hydroxypalmitoyl-acyl-carrierprotein- <=> H+ + NADPH + 3-oxohexadecanoyl-acp in the cytosol. (3R)-3-Hydroxypalmitoyl-[acyl-carrier-protein]:NADP+ oxidoreductase (EC 1.1.1.100), encoded by NZ_CP028918_1_2271131_2270397 or NZ_CP028918_1_2679812_2681389 or NZ_CP028918_1_485631_487130.
- NADP + (R)-3-Hydroxybutanoyl-[acyl-carrier protein] <=> H+ + NADPH + Acetoacetyl-ACP in the cytosol. (3R)-3-Hydroxybutanoyl-[acyl-carrier protein]:NADP+ oxidoreductase (EC 1.1.1.100), encoded by NZ_CP028918_1_2271131_2270397 or NZ_CP028918_1_2679812_2681389 or NZ_CP028918_1_485631_487130.
- H+ + NADH + trans-2,3-Dehydroacyl-[acyl-carrier protein] => NAD + Acyl-[acyl-carrier protein] in the cytosol. acyl-[acyl-carrier-protein]:NAD+ oxidoreductase (EC 1.3.1.9), encoded by NZ_CP028918_1_1545898_1545125 or NZ_CP028918_1_2648561_2649319.
- R-3-hydroxypalmitoyl-acyl-carrierprotein- <=> H2O + 2-Hexadecenoyl-[acyl-carrier protein] in the cytosol. (3R)-3-Hydroxypalmitoyl-[acyl-carrier protein] hydro-lyase (EC 4.2.1.59, 4.2.1.58, 4.2.1.60, 4.2.1.61), encoded by NZ_CP028918_1_2645518_2646021.
- H+ + NADH + (2E)-Octadecenoyl-[acp] => NAD + Stearoyl-[acyl-carrier protein] in the cytosol. rxn07579 (EC 1.3.1.9), encoded by NZ_CP028918_1_1545898_1545125 or NZ_CP028918_1_2648561_2649319.
- H+ + Malonyl-acyl-carrierprotein- + cis-dec-3-enoyl-[acyl-carrier protein] => CO2 + ACP + 3-oxo-cis-dodec-5-enoyl-[acyl-carrier protein] in the cytosol. 3-oxoacyl-[acyl-carrier-protein] synthase (n-C12:1) (EC 2.3.1.179, 2.3.1.41), encoded by NZ_CP028918_1_1807571_1806372 or NZ_CP028918_1_2268821_2267562 or NZ_CP028918_1_2647274_2648494.
- H+ + NADPH + 3-oxo-cis-dodec-5-enoyl-[acyl-carrier protein] <=> NADP + (R)-3-hydroxy-cis-dodec-5-enoyl-[acyl-carrier protein] in the cytosol. 3-oxoacyl-[acyl-carrier-protein] reductase (n-C12:1) (EC 1.1.1.100), encoded by NZ_CP028918_1_2271131_2270397.
- (R)-3-hydroxy-cis-dodec-5-enoyl-[acyl-carrier protein] => H2O + trans-3-cis-5-dodecenoyl-[acyl-carrier protein] in the cytosol. 3-hydroxyacyl-[acyl-carrier-protein] dehydratase (n-C12:1) (EC 4.2.1.59, 4.2.1.58, 4.2.1.60, 4.2.1.61), encoded by NZ_CP028918_1_2645518_2646021.
- H+ + NADH + trans-3-cis-5-dodecenoyl-[acyl-carrier protein] <=> NAD + cis-dodec-5-enoyl-[acyl-carrier protein] in the cytosol. enoyl-[acyl-carrier-protein] reductase (NADH) (n-C12:1) (EC 1.3.1.9), encoded by NZ_CP028918_1_1545898_1545125 or NZ_CP028918_1_2648561_2649319.
- H+ + Malonyl-acyl-carrierprotein- + cis-dodec-5-enoyl-[acyl-carrier protein] => CO2 + ACP + 3-oxo-cis-myristol-7-eoyl-[acyl-carrier protein] in the cytosol. 3-oxoacyl-[acyl-carrier-protein] synthase (n-C14:1) (EC 2.3.1.179, 2.3.1.41), encoded by NZ_CP028918_1_1807571_1806372 or NZ_CP028918_1_2268821_2267562 or NZ_CP028918_1_2647274_2648494.
- H+ + NADPH + 3-oxo-cis-myristol-7-eoyl-[acyl-carrier protein] <=> NADP + (R)-3-hydroxy-cis-myristol-7-eoyl-[acyl-carrier protein] in the cytosol. 3-oxoacyl-[acyl-carrier-protein] reductase (n-C14:1) (EC 1.1.1.100), encoded by NZ_CP028918_1_2271131_2270397.
- (R)-3-hydroxy-cis-myristol-7-eoyl-[acyl-carrier protein] => H2O + trans-3-cis-7-myristoleoyl-[acyl-carrier protein] in the cytosol. 3-hydroxyacyl-[acyl-carrier-protein] dehydratase (n-C14:1) (EC 4.2.1.59, 4.2.1.58, 4.2.1.60, 4.2.1.61), encoded by NZ_CP028918_1_2645518_2646021.
- H+ + NADH + trans-3-cis-7-myristoleoyl-[acyl-carrier protein] <=> NAD + Tetradecenoyl-ACP in the cytosol. enoyl-[acyl-carrier-protein] reductase (NADH) (n-C14:1) (EC 1.3.1.9), encoded by NZ_CP028918_1_1545898_1545125 or NZ_CP028918_1_2648561_2649319.
- H+ + Malonyl-acyl-carrierprotein- + Tetradecenoyl-ACP => CO2 + ACP + 3-oxo-cis-palm-9-eoyl-[acyl-carrier protein] in the cytosol. 3-oxoacyl-[acyl-carrier-protein] synthase (n-C16:1) (EC 2.3.1.179, 2.3.1.41), encoded by NZ_CP028918_1_1807571_1806372 or NZ_CP028918_1_2268821_2267562 or NZ_CP028918_1_2647274_2648494.
- H+ + NADPH + 3-oxo-cis-palm-9-eoyl-[acyl-carrier protein] <=> NADP + (R)-3-hydroxy-cis-palm-9-eoyl-[acyl-carrier protein] in the cytosol. 3-oxoacyl-[acyl-carrier-protein] reductase (n-C16:1) (EC 1.1.1.100), encoded by NZ_CP028918_1_2271131_2270397.
- (R)-3-hydroxy-cis-palm-9-eoyl-[acyl-carrier protein] => H2O + trans-3-cis-9-palmitoleoyl-[acyl-carrier protein] in the cytosol. 3-hydroxyacyl-[acyl-carrier-protein] dehydratase (n-C16:1) (EC 4.2.1.59, 4.2.1.58, 4.2.1.60, 4.2.1.61), encoded by NZ_CP028918_1_2645518_2646021.
- H+ + NADH + trans-3-cis-9-palmitoleoyl-[acyl-carrier protein] <=> NAD + Hexadecenoyl-ACP in the cytosol. enoyl-[acyl-carrier-protein] reductase (NADH) (n-C16:1) (EC 1.3.1.9), encoded by NZ_CP028918_1_1545898_1545125 or NZ_CP028918_1_2648561_2649319.
- H+ + Malonyl-acyl-carrierprotein- + Hexadecenoyl-ACP => CO2 + ACP + 3-oxo-cis-vacc-11-enoyl-[acyl-carrier protein] in the cytosol. 3-oxoacyl-[acyl-carrier-protein] synthase (n-C18:1) (EC 2.3.1.179, 2.3.1.41), encoded by NZ_CP028918_1_1807571_1806372 or NZ_CP028918_1_2268821_2267562 or NZ_CP028918_1_2647274_2648494.
- H+ + NADPH + 3-oxo-cis-vacc-11-enoyl-[acyl-carrier protein] <=> NADP + (R)-3-hydroxy-cis-vacc-11-enoyl-[acyl-carrier protein] in the cytosol. 3-oxoacyl-[acyl-carrier-protein] reductase (n-C18:1) (EC 1.1.1.100), encoded by NZ_CP028918_1_2271131_2270397.
- (R)-3-hydroxy-cis-vacc-11-enoyl-[acyl-carrier protein] => H2O + trans-3-cis-11-vacceoyl-[acyl-carrier protein] in the cytosol. 3-hydroxyacyl-[acyl-carrier-protein] dehydratase (n-C18:1) (EC 4.2.1.59, 4.2.1.58, 4.2.1.60, 4.2.1.61), encoded by NZ_CP028918_1_2645518_2646021.
- H+ + NADH + trans-3-cis-11-vacceoyl-[acyl-carrier protein] <=> NAD + Octadecenoyl-ACP in the cytosol. enoyl-[acyl-carrier-protein] reductase (NADH) (n-C18:1) (EC 1.3.1.9), encoded by NZ_CP028918_1_1545898_1545125 or NZ_CP028918_1_2648561_2649319.
- 12 H+ + 8 NADPH + 4 Malonyl-acyl-carrierprotein- + Iso-C6:0 ACP => 4 H2O + 4 CO2 + 8 NADP + 4 ACP + Iso-C14:0 ACP in the cytosol. b-ketoacyl synthetase (Iso-C14:0) (EC 2.3.1.179, 2.3.1.41), encoded by NZ_CP028918_1_1807571_1806372 or NZ_CP028918_1_2268821_2267562 or NZ_CP028918_1_2647274_2648494.
- 12 H+ + 8 NADPH + 4 Malonyl-acyl-carrierprotein- + Iso-C7:0 ACP => 4 H2O + 4 CO2 + 8 NADP + 4 ACP + iso-C15:0 ACP in the cytosol. b-ketoacyl synthetase (Iso-C15:0) (EC 2.3.1.179, 2.3.1.41), encoded by NZ_CP028918_1_1807571_1806372 or NZ_CP028918_1_2268821_2267562 or NZ_CP028918_1_2647274_2648494.
- 15 H+ + 10 NADPH + 5 Malonyl-acyl-carrierprotein- + Fatty Acid (n-C5:0 ACP) => 5 H2O + 5 CO2 + 10 NADP + 5 ACP + pentadecanoyl-ACP (n-C15:0ACP) in the cytosol. b-ketoacyl synthetase (C15:0) (EC 2.3.1.179, 2.3.1.41), encoded by NZ_CP028918_1_1807571_1806372 or NZ_CP028918_1_2268821_2267562 or NZ_CP028918_1_2647274_2648494.
- 15 H+ + 10 NADPH + 5 Malonyl-acyl-carrierprotein- + Iso-C6:0 ACP => 5 H2O + 5 CO2 + 10 NADP + 5 ACP + Iso-C16:0 ACP in the cytosol. b-ketoacyl synthetase (Iso-C16:0) (EC 2.3.1.179, 2.3.1.41), encoded by NZ_CP028918_1_1807571_1806372 or NZ_CP028918_1_2268821_2267562 or NZ_CP028918_1_2647274_2648494.
- 18 H+ + 12 NADPH + 6 Malonyl-acyl-carrierprotein- + Fatty Acid (n-C5:0 ACP) => 6 H2O + 6 CO2 + 12 NADP + 6 ACP + heptadecanoyl-ACP (n-C17:0ACP) in the cytosol. b-ketoacyl synthetase (C17:0) (EC 2.3.1.179, 2.3.1.41), encoded by NZ_CP028918_1_1807571_1806372 or NZ_CP028918_1_2268821_2267562 or NZ_CP028918_1_2647274_2648494.
- H+ + Malonyl-acyl-carrierprotein- => CO2 + Acetyl-ACP in the cytosol. MALONYL-ACPDECARBOX-RXN (EC 2.3.1.179, 2.3.1.41), encoded by NZ_CP028918_1_1807571_1806372 or NZ_CP028918_1_2268821_2267562 or NZ_CP028918_1_2647274_2648494.
- H+ + Malonyl-acyl-carrierprotein- + Acetyl-ACP => CO2 + Acetoacetyl-ACP + ACP in the cytosol. Acyl-[acyl-carrier-protein]:malonyl-[acyl-carrier-protein] C-acyltransferase (decarboxylating) (EC 2.3.1.179, 2.3.1.41), encoded by NZ_CP028918_1_1658668_1657700 or NZ_CP028918_1_1807571_1806372 or NZ_CP028918_1_2268821_2267562 or NZ_CP028918_1_2647274_2648494 or NZ_CP028918_1_2679812_2681389 or NZ_CP028918_1_485631_487130.